Organism: Candidatus Kurthia intestinigallinarum. Proteins placed by automatic annotation (unreviewed entries).

Member: beta-ketoacyl-[acyl-carrier-protein] synthase III (EC 2.3.1.180); branched-chain beta-ketoacyl-[acyl-carrier-protein] synthase (EC 2.3.1.300). Genes: fabH (QI30_11445, A0A433RTP3)
  malonyl-[ACP] + acetyl-CoA + H(+) = 3-oxobutanoyl-[ACP] + CO2 + CoA [RHEA:12080]
  2-methylpropanoyl-CoA + malonyl-[ACP] + H(+) = 4-methyl-3-oxopentanoyl-[ACP] + CO2 + CoA [RHEA:42268]
  3-methylbutanoyl-CoA + malonyl-[ACP] + H(+) = 5-methyl-3-oxohexanoyl-[ACP] + CO2 + CoA [RHEA:42272]
  (2S)-2-methylbutanoyl-CoA + malonyl-[ACP] + H(+) = (4S)-4-methyl-3-oxohexanoyl-[ACP] + CO2 + CoA [RHEA:42276]
Member: 3-oxoacyl-[acyl-carrier-protein] reductase (EC 1.1.1.100). Genes: QI30_10590 (A0A433RTB1)
  a (3R)-hydroxyacyl-[ACP] + NADP(+) = a 3-oxoacyl-[ACP] + NADPH + H(+) [RHEA:17397]
Member: beta-ketoacyl-[acyl-carrier-protein] synthase I (EC 2.3.1.41); beta-ketoacyl-[acyl-carrier-protein] synthase II (EC 2.3.1.179). Genes: QI30_11440 (A0A433RUK4)
  a fatty acyl-[ACP] + malonyl-[ACP] + H(+) = a 3-oxoacyl-[ACP] + holo-[ACP] + CO2 [RHEA:22836]
  (9Z)-hexadecenoyl-[ACP] + malonyl-[ACP] + H(+) = 3-oxo-(11Z)-octadecenoyl-[ACP] + holo-[ACP] + CO2 [RHEA:55040]
Other members. Genes: acpP (QI30_10585, A0A433RT85), QI30_07185 (A0A433RVQ5)

Pathway: fatty acid biosynthesis (lipid metabolism) in Candidatus Kurthia intestinigallinarum.
